A KEGG organism pathway
Organism: Hypericibacter terrae (Prokaryotes > Bacteria > Alphaproteobacteria > Hypericibacter)
Derived from the reference map by orthology, which does not show that the pathway is active here.

Reactions
Isopenicillin N <=> Penicillin N (R04147, EC 5.1.1.17). Catalysed by isopenicillin-N epimerase: nifS (FRZ44_45180).
Penicillin => 6-Aminopenicillanate. Penicillin + H2O <=> Carboxylate + 6-Aminopenicillanate (R02170, EC 3.5.1.11). Catalysed by penicillin G amidase: FRZ44_30110.
Penicillin => Penicilloic acid. Penicillin + H2O <=> Penicilloic acid (R06363, EC 3.5.2.6). Catalysed by beta-lactamase class A: FRZ44_07050.

Other genes on the map
FRZ44_16790: peptidase C45 [K19200]

Name of this pathway: Penicillin and cephalosporin biosynthesis - Hypericibacter terrae
KEGG pathway htq00311
Class: Metabolism > Biosynthesis of other secondary metabolites
